L-proline biosynthesis in [Bacillus] enclensis

Class: Amino-acid biosynthesis. Proteins placed by automatic annotation (unreviewed entries).

Sub-pathway: L-glutamate 5-semialdehyde from L-glutamate
Step 1 of 2: glutamate 5-kinase (EC 2.7.2.11). Genes: proB (GA0061094_0619, A0A0V8HKR8)
  L-glutamate + ATP = L-glutamyl 5-phosphate + ADP [RHEA:14877]
Step 2 of 2: glutamate-5-semialdehyde dehydrogenase (EC 1.2.1.41). Genes: proA (GA0061094_0618, A0A0V8HLE0)
  L-glutamate 5-semialdehyde + phosphate + NADP(+) = L-glutamyl 5-phosphate + NADPH + H(+) [RHEA:19541]

Sub-pathway: L-glutamate 5-semialdehyde from L-ornithine
Step 1 of 1: ornithine aminotransferase (EC 2.6.1.13). Genes: rocD (GA0061094_3867, A0A0V8HAB0)
  a 2-oxocarboxylate + L-ornithine = L-glutamate 5-semialdehyde + an L-alpha-amino acid [RHEA:13877]

Sub-pathway: L-proline from L-glutamate 5-semialdehyde
Step 1 of 1: pyrroline-5-carboxylate reductase (EC 1.5.1.2). Genes: proC (GA0061094_1630, A0A0V8HHB1)
  L-proline + NAD(+) = (S)-1-pyrroline-5-carboxylate + NADH + 2 H(+) [RHEA:14105]
  L-proline + NADP(+) = (S)-1-pyrroline-5-carboxylate + NADPH + 2 H(+) [RHEA:14109]
Step 1 of 1: pyrroline-5-carboxylate reductase (EC 1.5.1.2). Genes: proC (GA0061094_0620, A0A0V8HL64), proC (GA0061094_0990, A0A0V8HLT0)
  L-proline + NADP(+) = (S)-1-pyrroline-5-carboxylate + NADPH + 2 H(+) [RHEA:14109]
  L-proline + NAD(+) = (S)-1-pyrroline-5-carboxylate + NADH + 2 H(+) [RHEA:14105]
